Mismatch repair - Prauserella marina
KEGG pathway pmad03430
Organism: Prauserella marina (Prokaryotes > Bacteria > Actinomycetota > Prauserella)
Genes are placed on KEGG's reference pathway by orthology. The organism may not use every step.
Class: Genetic Information Processing > Replication and repair

Genes
  BAY61_03215: ATP-dependent DNA helicase PcrA [K03657; EC 5.6.2.4]
  BAY61_04390: ATP-dependent DNA helicase [K03657; EC 5.6.2.4]
  BAY61_04705: ATP-dependent DNA helicase [K03657; EC 5.6.2.4]
  BAY61_26535: exodeoxyribonuclease VII large subunit [K03601; EC 3.1.11.6]
  BAY61_26545: exodeoxyribonuclease VII small subunit [K03602; EC 3.1.11.6]
  BAY61_08485: single-stranded DNA-binding protein [K03111]
  BAY61_31465: single-stranded DNA-binding protein [K03111]
  BAY61_32345: single-stranded DNA-binding protein [K03111]
  BAY61_07380: DNA polymerase III subunit alpha [K02337; EC 2.7.7.7]
  BAY61_00010: DNA polymerase III subunit beta [K02338; EC 2.7.7.7]
  BAY61_29465: DNA polymerase III subunit gamma/tau [K02343; EC 2.7.7.7]
  BAY61_08930: DNA polymerase III subunit delta [K02340; EC 2.7.7.7]
  BAY61_29020: DNA polymerase III subunit delta' [K02341; EC 2.7.7.7]
  BAY61_07930: hypothetical protein [K02342; EC 2.7.7.7]
  BAY61_06250: DNA ligase (NAD(+)) LigA [K01972; EC 6.5.1.2]
